MapMan bin: minor CHO metabolism > others;PS > lightreaction > unspecified > TEF
Species: Chlamydomonas reinhardtii
Database: MapMan bin assignment (MapMan 3, JGI v5.5)
Parent bin: minor CHO metabolism > others;PS > lightreaction > unspecified

Genes assigned to this bin (1):
- CHLRE_17g701450v5 (uncharacterized protein)
